Recycling of bile acids and salts

Organism: Schizosaccharomyces pombe
Source: Reactome R-SPO-159418; GO: bile acid and bile salt transport (GO:0015721)

Inferred computationally, by protein orthology, from the curated human pathway; names of forms and residue numbers follow that pathway's proteins.

PMID: 621437, 12663868, 11980911, 14699511, 8034703

Parent pathway: Bile acid and bile salt metabolism

Steps (the source gives no order):

1. Efflux of bile salts from enterocytes to portal system by MRP3
Inputs: bile salts and acids [cytosol] + ATP [cytosol]
Outputs: ADP [cytosol] + Pi [cytosol] + bile salts and acids [extracellular region]
Enzyme or catalyst: ABCC3 (abc2) [plasma membrane], ABC-type bile acid transporter activity
Where:
  bile salts and acids = any of CCA, GCCA, TCCA, CDCA, GCDCA, TCDCA
  CCA = cholate
  GCCA = glycocholate
  TCCA = taurocholate
  CDCA = chenodeoxycholate
  GCDCA = glycochenodeoxycholate
  TCDCA = taurochenodeoxycholic acid
PMID: 12663868, 7588781, 10987286, 12704183, 12220224, 14699511

2. ABCB11 transports bile salts from cytosol to extracellular region
Inputs: H2O [cytosol] + bile salts [cytosol] + ATP [cytosol]
Outputs: ADP [cytosol] + Pi [cytosol] + bile salts [extracellular region]
Enzyme or catalyst: Homologues of ABCB11 [plasma membrane], ABC-type bile acid transporter activity
Where:
  bile salts = any of GCCA, GCDCA, TCCA, TCDCA
  Homologues of ABCB11 = any of ABCB11 (pmd1), ABCB11 (mam1), ABCB11 (hmt1), ABCB11 (mdl1)
PMID: 12404240, 12404239, 16039748, 14699511

Participating genes (5): abc2, hmt1, mam1, mdl1, pmd1